# Chromatin organisation > post-translational histone modification > PRC1 bifunctional histone ubiquitination and methylation reader complex > associated factors > regulatory protein (VAL)

Organism: Brassica rapa
Source: MapMan bin assignment (PLAZA 5.0)

Genes assigned to this bin (5):
BraA01t01229Z, BraA03t15156Z, BraA04t17847Z, BraA03t10981Z, BraA05t20426Z

Identifier: 12.3.6.2.3
Parent bin: Chromatin organisation > post-translational histone modification > PRC1 bifunctional histone ubiquitination and methylation reader complex > associated factors
